D-alanine biosynthesis in Guptibacillus hwajinpoensis

Class: Amino-acid biosynthesis. Proteins placed by automatic annotation (unreviewed entries).

Sub-pathway: D-alanine from L-alanine
Step 1 of 1: alanine racemase (EC 5.1.1.1). Genes: AB986_17860 (A0A0J6FPP3)
  L-alanine = D-alanine [RHEA:20249]
